Sulfur metabolism in Sphingopyxis macrogoltabida 203
Subsystem of EMBL GEMs Sphingopyxis macrogoltabida 203, a genome-scale metabolic model of Sphingopyxis macrogoltabida 203. It holds 3 reactions and 3 genes.
The model file names no subsystems; reactions are grouped by the subsystem or pathway that their identifiers have in BiGG, VMH, KEGG or MetaCyc, so a group may be only a fragment of its pathway.

reaction | equation | compartment | EC | gene rule | PMID
ALDD31: Aminoacetaldehyde oxidation | Aminoacetaldehyde + H2O + NAD+ → Glycine + 2 H+ + NADH | cytosol | - | WP_054732343.1 | -
MSULR: Metanesulfonate reductase  NADPH2 | 3 H2O + 3 NADP+ + Methanethiol ⇌ 4 H+ + Methanesulfonate + 3 NADPH | cytosol | 1.8.2.2 | - | -
SULRi: Sulfite reductase (NADPH2) | 5 H+ + 3 NADPH + Sulfite → 3 H2O + Hydrogen sulfide + 3 NADP+ | cytosol | 1.8.1.2 | WP_054726106.1 and WP_054731444.1 | -

Genes: WP_054732343.1, WP_054726106.1, WP_054731444.1